Organism: Cucumis sativus L.
Source: MapMan bin assignment (PLAZA 5.0)

Genes assigned to this bin (1):
- CsaV3_4G027630

MapMan bin: Protein modification > glycosylation > N-linked glycosylation > dolichol-phosphate-linked oligosaccharide precursor assembly > UDP-N-acetylglucosamine-phosphate transferase (ALG7)
Identifier: 18.1.1.4.1
Parent bin: Protein modification > glycosylation > N-linked glycosylation > dolichol-phosphate-linked oligosaccharide precursor assembly
